A KEGG organism pathway
Organism: Brachybacterium ginsengisoli (Prokaryotes > Bacteria > Actinomycetota > Brachybacterium)
The steps and any description are KEGG's general ones. This genome's genes are matched to them by orthology.

## Reaction sequence 1
Step 1: UDP => dUDP. dUDP + Thioredoxin disulfide + H2O <=> Thioredoxin + UDP (R02018, EC 1.17.4.1). Catalysed by ribonucleoside-diphosphate reductase alpha chain: CFK41_03955; ribonucleoside-diphosphate reductase beta chain: nrdF (CFK41_04000).
Step 2: dUDP <=> dUTP. ATP + dUDP <=> ADP + dUTP (R02331, EC 2.7.4.6). Catalysed by nucleoside-diphosphate kinase: CFK41_11970.
Step 3: dUTP => dUMP. dUTP + H2O <=> dUMP + Diphosphate (R02100, EC 3.6.1.23). Catalysed by dUTP diphosphatase: CFK41_09685.
Step 4: dUMP => dTMP. dUMP + 5,10-Methylenetetrahydrofolate <=> Dihydrofolate + dTMP (R02101, EC 2.1.1.45). Catalysed by thymidylate synthase: CFK41_01660.
Step 5: dTMP => dTDP. ATP + dTMP <=> ADP + dTDP (R02094, EC 2.7.4.9). Catalysed by dTMP kinase: tmk (CFK41_03435).
Step 6: dTDP <=> dTTP. ATP + dTDP <=> ADP + dTTP (R02093, EC 2.7.4.6). Catalysed by nucleoside-diphosphate kinase: CFK41_11970.

## Reaction sequence 2
Step 1: UMP <=> UDP. ATP + UMP <=> ADP + UDP (R00158, EC 2.7.4.22). Catalysed by uridylate kinase: CFK41_11835.
Step 2: UDP <=> UTP. ATP + UDP <=> ADP + UTP (R00156, EC 2.7.4.6). Catalysed by nucleoside-diphosphate kinase: CFK41_11970.
Step 3: UTP => CTP. ATP + UTP + Ammonia <=> ADP + Orthophosphate + CTP (R00571, EC 6.3.4.2). Catalysed by CTP synthase: CFK41_10080. Alternatively: ATP + UTP + L-Glutamine + H2O <=> ADP + Orthophosphate + CTP + L-Glutamate (R00573, EC 6.3.4.2). Catalysed by CTP synthase: CFK41_10080.
Step 4: CTP <=> CDP. ATP + CDP <=> ADP + CTP (R00570, EC 2.7.4.6). Catalysed by nucleoside-diphosphate kinase: CFK41_11970.

## Reaction sequence 3
Step 1: ADP => dADP. dADP + Thioredoxin disulfide + H2O <=> Thioredoxin + ADP (R02017, EC 1.17.4.1). Catalysed by ribonucleoside-diphosphate reductase alpha chain: CFK41_03955; ribonucleoside-diphosphate reductase beta chain: nrdF.
Step 2: dADP => dATP. ATP + dADP <=> ADP + dATP (R01137, EC 2.7.4.6). Catalysed by nucleoside-diphosphate kinase: CFK41_11970.
Step 3: New starting compound: GDP => dGDP. dGDP + Thioredoxin disulfide + H2O <=> GDP + Thioredoxin (R02019, EC 1.17.4.1). Catalysed by ribonucleoside-diphosphate reductase alpha chain: CFK41_03955; ribonucleoside-diphosphate reductase beta chain: nrdF.
Step 4: dGDP => dGTP. ATP + dGDP <=> ADP + dGTP (R01857, EC 2.7.4.6). Catalysed by nucleoside-diphosphate kinase: CFK41_11970.
Step 5: New starting compound: CDP => dCDP. dCDP + Thioredoxin disulfide + H2O <=> Thioredoxin + CDP (R02024, EC 1.17.4.1). Catalysed by ribonucleoside-diphosphate reductase alpha chain: CFK41_03955; ribonucleoside-diphosphate reductase beta chain: nrdF.
Step 6: dCDP <=> dCTP. ATP + dCDP <=> ADP + dCTP (R02326, EC 2.7.4.6). Catalysed by nucleoside-diphosphate kinase: CFK41_11970.
Step 7: New starting compound: UDP => dUDP. Reaction R02018 (CFK41_03955, nrdF), as in step 1 of reaction sequence 1.
Step 8: dUDP <=> dUTP. Reaction R02331 (CFK41_11970), as in step 2 of reaction sequence 1.

## Reaction sequence 4
Step 1: L-Glutamine => Carbamoyl phosphate. 2 ATP + L-Glutamine + HCO3- + H2O <=> 2 ADP + Orthophosphate + L-Glutamate + Carbamoyl phosphate (R00575, EC 6.3.5.5). Catalysed by carbamoyl-phosphate synthase large subunit: carB (CFK41_09520); carbamoyl-phosphate synthase small subunit: CFK41_09525.
Step 2: Carbamoyl phosphate => N-Carbamoyl-L-aspartate. Carbamoyl phosphate + L-Aspartate <=> Orthophosphate + N-Carbamoyl-L-aspartate (R01397, EC 2.1.3.2). Catalysed by aspartate carbamoyltransferase catalytic subunit: CFK41_09540.
Step 3: N-Carbamoyl-L-aspartate <=> (S)-Dihydroorotate. (S)-Dihydroorotate + H2O <=> N-Carbamoyl-L-aspartate (R01993, EC 3.5.2.3). Catalysed by dihydroorotase: CFK41_09535.
Step 4: (S)-Dihydroorotate <=> Orotate. (S)-Dihydroorotate + Quinone <=> Orotate + Hydroquinone (R01868, EC 1.3.5.2). Catalysed by dihydroorotate dehydrogenase: CFK41_08550.
Step 5: Orotate + 5-Phospho-alpha-D-ribose 1-diphosphate <=> Orotidine 5'-phosphate. Orotidine 5'-phosphate + Diphosphate <=> Orotate + 5-Phospho-alpha-D-ribose 1-diphosphate (R01870, EC 2.4.2.10). Catalysed by orotate phosphoribosyltransferase: CFK41_03520.
Step 6: Orotidine 5'-phosphate => UMP. Orotidine 5'-phosphate <=> UMP + CO2 (R00965, EC 4.1.1.23). Catalysed by orotidine-5'-phosphate decarboxylase: pyrF (CFK41_09515).

## Further reactions
(Z)-3-Ureidoacrylate peracid => (Z)-3-Peroxyaminoacrylate. (Z)-3-Ureidoacrylate peracid + H2O <=> (Z)-3-Peroxyaminoacrylate + Carbamate (R09947, EC 3.5.1.110). Catalysed by ureidoacrylate peracid hydrolase: CFK41_04075.
Uracil => UMP. UMP + Diphosphate <=> Uracil + 5-Phospho-alpha-D-ribose 1-diphosphate (R00966, EC 2.4.2.9). Catalysed by uracil phosphoribosyltransferase: CFK41_15615; pyrimidine operon attenuation protein / uracil phosphoribosyltransferase: CFK41_09545.
UMP => Uridine. UMP + H2O <=> Uridine + Orthophosphate (R00963, EC 3.1.3.5). Catalysed by 5'-nucleotidase: CFK41_02750, CFK41_02755; 5'-nucleotidase: CFK41_09335.
Uridine => UMP. ATP + Uridine <=> ADP + UMP (R00964, EC 2.7.1.48). Catalysed by uridine kinase: CFK41_06050.
Uridine => UMP. UTP + Uridine <=> UDP + UMP (R00967). Catalysed by uridine kinase: CFK41_06050.
Uridine => UMP. GTP + Uridine <=> GDP + UMP (R00968, EC 2.7.1.48). Catalysed by uridine kinase: CFK41_06050.
Uridine => UMP. ITP + Uridine <=> IDP + UMP (R00970). Catalysed by uridine kinase: CFK41_06050.
Uridine => UMP. dGTP + Uridine <=> dGDP + UMP (R01880). Catalysed by uridine kinase: CFK41_06050.
Uridine => UMP. dTTP + Uridine <=> dTDP + UMP (R02097). Catalysed by uridine kinase: CFK41_06050.
Uridine => UMP. dCTP + Uridine <=> dCDP + UMP (R02327). Catalysed by uridine kinase: CFK41_06050.
Uridine => UMP. dUTP + Uridine <=> dUDP + UMP (R02332). Catalysed by uridine kinase: CFK41_06050.
dUMP => dUDP. ATP + dUMP <=> ADP + dUDP (R02098, EC 2.7.4.9). Catalysed by dTMP kinase: tmk.
dUMP => Deoxyuridine. dUMP + H2O <=> Deoxyuridine + Orthophosphate (R02102, EC 3.1.3.5). Catalysed by 5'-nucleotidase: CFK41_02750, CFK41_02755; 5'-nucleotidase: CFK41_09335.
Deoxyuridine => dUMP. ATP + Deoxyuridine <=> ADP + dUMP (R02099, EC 2.7.1.21). Catalysed by thymidine kinase: CFK41_05470, CFK41_08025.
Deoxyuridine <=> Uracil. Deoxyuridine + Orthophosphate <=> Uracil + 2-Deoxy-D-ribose 1-phosphate (R02484, EC 2.4.2.4). Catalysed by thymidine phosphorylase: CFK41_06045.
dTMP => Thymidine. dTMP + H2O <=> Thymidine + Orthophosphate (R01569, EC 3.1.3.5). Catalysed by 5'-nucleotidase: CFK41_02750, CFK41_02755; 5'-nucleotidase: CFK41_09335.
Thymidine => dTMP. ATP + Thymidine <=> ADP + dTMP (R01567, EC 2.7.1.21). Catalysed by thymidine kinase: CFK41_05470, CFK41_08025.
Thymidine <=> Thymine + 2-Deoxy-D-ribose 1-phosphate. Thymidine + Orthophosphate <=> Thymine + 2-Deoxy-D-ribose 1-phosphate (R01570, EC 2.4.2.4). Catalysed by thymidine phosphorylase: CFK41_06045.
dTTP => dTMP. dTTP + H2O <=> dTMP + Diphosphate (R11323, EC 3.6.1.-). Catalysed by nucleoside triphosphate pyrophosphatase: CFK41_06100.
Ureidoacrylate => Aminoacrylate + Carbamate. Ureidoacrylate + H2O <=> Aminoacrylate + Carbamate (R09980, EC 3.5.1.110). Catalysed by ureidoacrylate peracid hydrolase: CFK41_04075.
UTP => UMP. UTP + H2O <=> UMP + Diphosphate (R00662, EC 3.6.1.-). Catalysed by nucleoside triphosphate pyrophosphatase: CFK41_06100.
CTP => CMP. CTP + H2O <=> CMP + Diphosphate (R00515, EC 3.6.1.-). Catalysed by nucleoside triphosphate pyrophosphatase: CFK41_06100.
Cytosine => Uracil. Cytosine + H2O <=> Uracil + Ammonia (R00974, EC 3.5.4.1). Catalysed by cytosine/creatinine deaminase: CFK41_16695.
Cytidine => CMP. ATP + Cytidine <=> ADP + CMP (R00513, EC 2.7.1.48). Catalysed by uridine kinase: CFK41_06050.
CMP => Cytidine. CMP + H2O <=> Cytidine + Orthophosphate (R00511, EC 3.1.3.5). Catalysed by 5'-nucleotidase: CFK41_02750, CFK41_02755; 5'-nucleotidase: CFK41_09335.
Cytidine => CMP. UTP + Cytidine <=> UDP + CMP (R00516). Catalysed by uridine kinase: CFK41_06050.
dCMP => Deoxycytidine. dCMP + H2O <=> Deoxycytidine + Orthophosphate (R01664, EC 3.1.3.5). Catalysed by 5'-nucleotidase: CFK41_02750, CFK41_02755; 5'-nucleotidase: CFK41_09335.
2'-Deoxy-5-hydroxymethylcytidine-5'-diphosphate => 2'-Deoxy-5-hydroxymethylcytidine-5'-triphosphate. 2'-Deoxy-5-hydroxymethylcytidine-5'-diphosphate + ATP <=> 2'-Deoxy-5-hydroxymethylcytidine-5'-triphosphate + ADP (R00139, EC 2.7.4.6). Catalysed by nucleoside-diphosphate kinase: CFK41_11970.
Deoxycytidine => Deoxyuridine. Deoxycytidine + H2O <=> Deoxyuridine + Ammonia (R02485, EC 3.5.4.5). Catalysed by cytidine deaminase: CFK41_06040, CFK41_01880.
dCTP => dUTP. dCTP + H2O <=> dUTP + Ammonia (R02325, EC 3.5.4.13). Catalysed by dCTP deaminase: CFK41_03790.
Cytidine => CMP. GTP + Cytidine <=> GDP + CMP (R00517, EC 2.7.1.48). Catalysed by uridine kinase: CFK41_06050.
Cytidine => CMP. dATP + Cytidine <=> dADP + CMP (R01548). Catalysed by uridine kinase: CFK41_06050.
Cytidine => Uridine. Cytidine + H2O <=> Uridine + Ammonia (R01878, EC 3.5.4.5). Catalysed by cytidine deaminase: CFK41_06040, CFK41_01880.
Cytidine => CMP. dGTP + Cytidine <=> dGDP + CMP (R02091). Catalysed by uridine kinase: CFK41_06050.
Cytidine => CMP. dCTP + Cytidine <=> dCDP + CMP (R02371). Catalysed by uridine kinase: CFK41_06050.
Cytidine => CMP. dUTP + Cytidine <=> dUDP + CMP (R02372). Catalysed by uridine kinase: CFK41_06050.
5-Methylcytosine => Thymine. 5-Methylcytosine + H2O <=> Thymine + Ammonia (R01411, EC 3.5.4.1). Catalysed by cytosine/creatinine deaminase: CFK41_16695.

## Compounds on the reference map, across all species
UDP; DNA; RNA; CMP; CTP; L-Glutamine; UTP; Urea; beta-Alanine; UMP; Uracil; CDP; 5-Phospho-alpha-D-ribose 1-diphosphate; Carbamoyl phosphate; Thymine; Thymidine; 3-Oxopropanoate; dCMP; Orotate; Uridine; (S)-Dihydroorotate; dTDP; dTMP; dUMP; Cytosine; Malonate; 5,6-Dihydrouracil; N-Carbamoyl-L-aspartate; dCTP; dTTP; dUTP; Cytidine; Deoxyuridine; 2-Deoxy-D-ribose 1-phosphate; dCDP; Barbiturate; Deoxycytidine; 3',5'-Cyclic CMP; 3-Hydroxypropanoate; Orotidine 5'-phosphate; Pseudouridine 5'-phosphate; (R)-3-Amino-2-methylpropanoate; dUDP; 3'-UMP; Carbamate; Pseudouridine; Methylmalonate; 2',3'-Cyclic CMP; 2',3'-Cyclic UMP; 5-Methylcytosine; 3-Ureidopropionate; 5-Hydroxymethyldeoxycytidylate; 5-Methylbarbiturate; 3'-CMP; P1,P4-Bis(5'-uridyl) tetraphosphate; 2'-Deoxy-5-hydroxymethylcytidine-5'-diphosphate; 2'-Deoxy-5-hydroxymethylcytidine-5'-triphosphate; 3-Oxo-3-ureidopropanoate; (Z)-3-Ureidoacrylate peracid; (Z)-3-Peroxyaminoacrylate; Aminoacrylate; Ureidoacrylate; 3-Oxo-3-ureidoisobutyrate; (R)-5,6-Dihydrothymine; (R)-3-Ureidoisobutyrate; 3',5'-Cyclic UMP

Name of this pathway: Pyrimidine metabolism - Brachybacterium ginsengisoli
KEGG pathway bgg00240
Class: Metabolism > Nucleotide metabolism

## Modules complete in this genome
Pyrimidine ribonucleotide biosynthesis, UMP => UDP/UTP,CDP/CTP (M00052)
Deoxyribonucleotide biosynthesis, ADP/GDP/CDP/UDP => dATP/dGTP/dCTP/dUTP (M00053)
Pyrimidine deoxyribonucleotide biosynthesis, UDP => dTTP (M00938)

## Related pathways
Pentose phosphate pathway; Arginine biosynthesis; Alanine, aspartate and glutamate metabolism; Valine, leucine and isoleucine degradation; beta-Alanine metabolism
